UMP biosynthesis via de novo pathway in Actinomyces johnsonii F0542

Class: Pyrimidine metabolism. Proteins placed by automatic annotation (unreviewed entries).

Sub-pathway: (S)-dihydroorotate from bicarbonate
Step 1 of 3: carbamoyl-phosphate synthase (glutamine-hydrolyzing) (EC 6.3.5.5); carbamoyl-phosphate synthase (ammonia) (EC 6.3.4.16). Genes: carB (HMPREF1979_02630, U1QJS3)
  hydrogencarbonate + L-glutamine + 2 ATP + H2O = carbamoyl phosphate + L-glutamate + 2 ADP + phosphate + 2 H(+) [RHEA:18633]
  hydrogencarbonate + NH4(+) + 2 ATP = carbamoyl phosphate + 2 ADP + phosphate + 2 H(+) [RHEA:18029]
Step 2 of 3: aspartate carbamoyltransferase (EC 2.1.3.2). Genes: pyrB (HMPREF1979_00349, U1QCP9)
  carbamoyl phosphate + L-aspartate = N-carbamoyl-L-aspartate + phosphate + H(+) [RHEA:20013]
Step 3 of 3: dihydroorotase (EC 3.5.2.3). Genes: pyrC (HMPREF1979_00348, U1QVJ2)
  (S)-dihydroorotate + H2O = N-carbamoyl-L-aspartate + H(+) [RHEA:24296]

Sub-pathway: orotate from (S)-dihydroorotate (quinone route)
Step 1 of 1: dihydroorotate dehydrogenase (quinone) (EC 1.3.5.2). Genes: pyrD (HMPREF1979_01199, U1RY57)
  (S)-dihydroorotate + a quinone = orotate + a quinol [RHEA:30187]

Sub-pathway: UMP from orotate
Step 1 of 2: orotate phosphoribosyltransferase (EC 2.4.2.10). Genes: pyrE (HMPREF1979_02716, U1QKE0)
  orotidine 5'-phosphate + diphosphate = orotate + 5-phospho-alpha-D-ribose 1-diphosphate [RHEA:10380]
Step 2 of 2: orotidine-5'-phosphate decarboxylase (EC 4.1.1.23). Genes: pyrF (HMPREF1979_02629, U1Q380)
  orotidine 5'-phosphate + H(+) = UMP + CO2 [RHEA:11596]
